Pentose phosphate pathway in Escherichia coli ERR2221227
Subsystem of AGORA2 Escherichia coli ERR2221227, a genome-scale metabolic model of Escherichia coli ERR2221227, version 2.01. It holds 28 reactions and 29 genes.

reaction | equation | compartment | EC | gene rule | PMID
5DGLCNR: 5-dehydro-D-gluconate reductase | 5-Dehydro-D-gluconate + H+ + NADPH <=> D-gluconate + NADP+ | cytosol | 1.1.1.69 | ERR2221227.contigs.RAST.CDS.1984 | -
GNK: gluconokinase | ATP + D-gluconate => 6-Phospho-D-gluconate + ADP + H+ | cytosol | 2.7.1.12 | ERR2221227.contigs.RAST.CDS.1982 or ERR2221227.contigs.RAST.CDS.2227 | -
EDD: 6-phosphogluconate dehydratase | 6-Phospho-D-gluconate => 2-Dehydro-3-deoxy-D-gluconate 6-phosphate + H2O | cytosol | 4.2.1.12 | ERR2221227.contigs.RAST.CDS.3967 | -
EDA: 2-dehydro-3-deoxy-phosphogluconate aldolase | 2-Dehydro-3-deoxy-D-gluconate 6-phosphate => Glyceraldehyde 3-phosphate + Pyruvate | cytosol | 4.1.2.14 | - | -
DRPAr: 2-Deoxy-D-ribose-5-phosphate acetaldehyde-lyase | 2-deoxy-D-ribose 5-phosphate(2-) <=> Acetaldehyde + Glyceraldehyde 3-phosphate | cytosol | 4.1.2.4 | ERR2221227.contigs.RAST.CDS.2852 | -
TALA: Transaldolase | Glyceraldehyde 3-phosphate + Sedoheptulose 7-phosphate <=> D-Erythrose 4-phosphate + D-Fructose 6-phosphate | cytosol | 2.2.1.2 | ERR2221227.contigs.RAST.CDS.3165 or ERR2221227.contigs.RAST.CDS.1393 or ERR2221227.contigs.RAST.CDS.1668 or ERR2221227.contigs.RAST.CDS.2884 | -
FBA3: Sedoheptulose 1,7-bisphosphate D-glyceraldehyde-3-phosphate-lyase | Sedoheptulose 1,7-bisphosphate <=> Dihydroxyacetone phosphate + D-Erythrose 4-phosphate | cytosol | 4.1.2.13 | ERR2221227.contigs.RAST.CDS.3511 or ERR2221227.contigs.RAST.CDS.4622 | -
TKT2: Transketolase | D-Erythrose 4-phosphate + D-xylulose 5-phosphate(2-) <=> D-Fructose 6-phosphate + Glyceraldehyde 3-phosphate | cytosol | 2.2.1.1 | ERR2221227.contigs.RAST.CDS.3495 or ERR2221227.contigs.RAST.CDS.1667 or ERR2221227.contigs.RAST.CDS.3689 | -
TKT1: Transketolase | alpha-D-Ribose 5-phosphate + D-xylulose 5-phosphate(2-) <=> Glyceraldehyde 3-phosphate + Sedoheptulose 7-phosphate | cytosol | 2.2.1.1 | ERR2221227.contigs.RAST.CDS.3495 or ERR2221227.contigs.RAST.CDS.3689 or ERR2221227.contigs.RAST.CDS.1667 | -
PFK_3: ATPSedoheptulose 7-phosphate 1-phosphotransferase | ATP + Sedoheptulose 7-phosphate => ADP + H+ + Sedoheptulose 1,7-bisphosphate | cytosol | 2.7.1.11 | ERR2221227.contigs.RAST.CDS.1357 | -
GND: Phosphogluconate Dehydrogenase | 6-Phospho-D-gluconate + NADP+ => CO2 + NADPH + D-ribulose 5-phosphate(2-) | cytosol | 1.1.1.351, 1.1.1.44 | ERR2221227.contigs.RAST.CDS.2678 | -
RPE: Ribulose 5-Phosphate 3-Epimerase | D-ribulose 5-phosphate(2-) <=> D-xylulose 5-phosphate(2-) | cytosol | 5.1.3.1 | ERR2221227.contigs.RAST.CDS.2162 | -
RPI: Ribose-5-Phosphate Isomerase | alpha-D-Ribose 5-phosphate <=> D-ribulose 5-phosphate(2-) | cytosol | 5.3.1.6 | ERR2221227.contigs.RAST.CDS.3520 or ERR2221227.contigs.RAST.CDS.666 | -
GND2: phosphogluconate dehydrogenase, NAD-dependent | 6-Phospho-D-gluconate + NAD+ => CO2 + NADH + D-ribulose 5-phosphate(2-) | cytosol | - | ERR2221227.contigs.RAST.CDS.2678 | -
DRBK: Deoxyribokinase | ATP + 2-deoxy-D-ribose => 2-deoxy-D-ribose 5-phosphate(2-) + ADP + H+ | cytosol | 2.7.1.15 | ERR2221227.contigs.RAST.CDS.209 or ERR2221227.contigs.RAST.CDS.4308 or ERR2221227.contigs.RAST.CDS.1528 | -
r0570: 2-Deoxy-D-Ribose 1-Phosphate 1, 5-Phosphomutase Ec:5.4.2.7 | 2-Deoxy-D-ribose 1-phosphate <=> 2-deoxy-D-ribose 5-phosphate(2-) | cytosol | 5.4.2.7 | ERR2221227.contigs.RAST.CDS.2854 | -
G6PBDH: beta-D-Glucose-6-phosphateNADP+ 1-oxoreductase | beta-D-glucose 6-phosphate + NADP+ <=> 6-phospho-D-glucono-1,5-lactone + H+ + NADPH | cytosol | 1.1.1.49 | ERR2221227.contigs.RAST.CDS.3966 | -
PGL: 6-Phosphogluconolactonase | 6-phospho-D-glucono-1,5-lactone + H2O => 6-Phospho-D-gluconate + H+ | cytosol | 3.1.1.31 | ERR2221227.contigs.RAST.CDS.3105 | -
G6PDH2: glucose 6-phosphate dehydrogenase | D-Glucose 6-phosphate + NADP+ => 6-phospho-D-glucono-1,5-lactone + H+ + NADPH | cytosol | - | ERR2221227.contigs.RAST.CDS.3966 | -
GLCDepp: Glucose dehydrogenase (ubiquinone-8 as acceptor), periplasmatic | D-glucose [periplasm] + H2O [periplasm] + Ubiquinone-8 [cytosol] => D-gluconate [periplasm] + H+ [periplasm] + Ubiquinol-8 [cytosol] | several | - | - | -
IDOND: L-idonate 5-dehydrogenase | 5-Dehydro-D-gluconate + H+ + NADH <=> L-Idonate + NAD+ | cytosol | 1.1.1.264 | ERR2221227.contigs.RAST.CDS.1983 | -
IDOND2: L-indonate 5-dehydrogenase (NADP) | 5-Dehydro-D-gluconate + H+ + NADPH => L-Idonate + NADP+ | cytosol | 1.1.1.264 | ERR2221227.contigs.RAST.CDS.1983 | -
PPM: Phosphopentomutase | alpha-D-Ribose 1-phosphate <=> alpha-D-Ribose 5-phosphate | cytosol | 5.4.2.-, 5.4.2.2, 5.4.2.7 | ERR2221227.contigs.RAST.CDS.2854 | -
PRPPS: Phosphoribosylpyrophosphate Synthetase | ATP + alpha-D-Ribose 5-phosphate <=> AMP + H+ + 5-Phospho-alpha-D-ribose 1-diphosphate | cytosol | 2.7.6.1 | ERR2221227.contigs.RAST.CDS.1821 | -
RBK: Ribokinase | ATP + D-ribose => ADP + H+ + alpha-D-Ribose 5-phosphate | cytosol | 2.7.1.15 | ERR2221227.contigs.RAST.CDS.1528 or ERR2221227.contigs.RAST.CDS.4308 or ERR2221227.contigs.RAST.CDS.209 | -
RBK_D: D-Ribulokinase | ATP + D-ribulose => ADP + H+ + D-ribulose 5-phosphate(2-) | cytosol | 2.7.1.47 | ERR2221227.contigs.RAST.CDS.2939 | -
RBK_L1: L-ribulokinase (L-ribulose) | ATP + L-Ribulose => ADP + H+ + L-Ribulose 5-phosphate | cytosol | 2.7.1.16 | ERR2221227.contigs.RAST.CDS.2939 | -
XYLK: Xylulokinase | ATP + D-xylulose => ADP + H+ + D-xylulose 5-phosphate(2-) | cytosol | 2.7.1.17 | ERR2221227.contigs.RAST.CDS.4511 | -

Genes: ERR2221227.contigs.RAST.CDS.1984, ERR2221227.contigs.RAST.CDS.209, ERR2221227.contigs.RAST.CDS.4308, ERR2221227.contigs.RAST.CDS.1528, ERR2221227.contigs.RAST.CDS.2852, ERR2221227.contigs.RAST.CDS.3967, ERR2221227.contigs.RAST.CDS.3511, ERR2221227.contigs.RAST.CDS.4622, ERR2221227.contigs.RAST.CDS.3966, ERR2221227.contigs.RAST.CDS.2678, ERR2221227.contigs.RAST.CDS.1982, ERR2221227.contigs.RAST.CDS.2227, ERR2221227.contigs.RAST.CDS.1983, ERR2221227.contigs.RAST.CDS.1357, ERR2221227.contigs.RAST.CDS.3105, ERR2221227.contigs.RAST.CDS.2854, ERR2221227.contigs.RAST.CDS.1821, ERR2221227.contigs.RAST.CDS.2939, ERR2221227.contigs.RAST.CDS.2162, ERR2221227.contigs.RAST.CDS.3520, ERR2221227.contigs.RAST.CDS.666, ERR2221227.contigs.RAST.CDS.3165, ERR2221227.contigs.RAST.CDS.1393, ERR2221227.contigs.RAST.CDS.1668, ERR2221227.contigs.RAST.CDS.2884, ERR2221227.contigs.RAST.CDS.3495, ERR2221227.contigs.RAST.CDS.3689, ERR2221227.contigs.RAST.CDS.1667, ERR2221227.contigs.RAST.CDS.4511